Organism: Rothia kristinae. Proteins placed by automatic annotation (unreviewed entries).

Other members. Genes: AN277_0207710 (A0A199NS97)

Pathway: methylamine degradation (one-carbon metabolism) in Rothia kristinae.
